One subsystem of AGORA2 Prevotella buccae D17, a genome-scale metabolic model of Prevotella buccae D17, version 2.01: 8 reactions and 7 genes.
Reactions are grouped by the subsystem they have in other AGORA2 strains.

1. UDP-apiose:apigenin 7-O-beta-D-glucoside 2-O-beta-D-apiofuranosyltransferase
   Apigenin 7-O-beta-D-glucoside + UDP-apiose <-> Apigenin 7-O-[beta-D-apiosyl-(1->2)-beta-D-glucoside] + H+ + UDP  (cytoplasm)
   Genes: HMPREF0649_RS11190

2. arabinotriose arabinosidase, periplasmatic
   Arabinotriose + 2 H2O -> 3 L-arabinose  (periplasm)

3. ATP:L-arabinose 1-phosphotransferase
   L-arabinose + ATP <-> ADP + beta-L-Arabinose 1-phosphate  (cytoplasm)
   Genes: WP_039857094.1 or HMPREF0649_RS00270

4. a-galactosidase (stachyose), EC 3.2.1.22
   H2O + Stachyose <-> D-Galactose + Raffinose  (cytoplasm)
   Genes: HMPREF0649_RS03540
   MetaNetX MNXR35877

5. Raffinose galactohydrolase, EC 3.2.1.22
   H2O + Raffinose -> D-Galactose + Sucrose  (cytoplasm)
   Genes: HMPREF0649_RS03540
   MetaNetX MNXR32322

6. sucrose hydrolyzing enzyme, EC 3.2.1.26
   H2O + Sucrose -> D-Fructose + D-glucose  (cytoplasm)
   Genes: WP_004341588.1 or WP_004341109.1
   MetaNetX MNXR93687

7. raffinose hydrolyzing enzyme, EC 3.2.1.26
   H2O + Raffinose -> D-Fructose + Melibiose  (cytoplasm)
   Genes: HMPREF0649_RS01450
   MetaNetX MNXR84097

8. a-galactosidase (melibiose), EC 3.2.1.22
   H2O + Melibiose -> D-Galactose + D-glucose  (cytoplasm)
   Genes: HMPREF0649_RS03540
   MetaNetX MNXR93706

Genes: HMPREF0649_RS11190, WP_039857094.1, HMPREF0649_RS00270, HMPREF0649_RS03540, HMPREF0649_RS01450, WP_004341588.1, WP_004341109.1

Subsystem: Plant polysaccharide degradation